Brassinosteroid signaling

Organism: Panicum hallii var. hallii ("HAL2")
Source: Plant Reactome R-PHH-5632095; GO: brassinosteroid mediated signaling pathway (GO:0009742)

Inferred computationally, by protein orthology, from the curated rice pathway; names of forms and residue numbers follow that pathway's proteins.

Parent pathway: Hormone signaling, transport, and metabolism; Regulation of seed size

Steps, following the curated links (steps without a link are placed after those that make their inputs):

(1) OsBSU is phosphorylated
Equation: OsBSU → Phosphorylated OsBSU
Location: cytosol
Catalyst: phosphorylated OsBSK [plasma membrane], protein serine/threonine kinase activity (EC 2.7.11.-)
Where:
  OsBSU = any of GQ55_3G109800, GQ55_3G474300
  Phosphorylated OsBSU = any of phospho-GQ55_3G474300, phospho-GQ55_3G109800
  phospho-GQ55_3G474300: with O-phospho-L-serine
  phospho-GQ55_3G109800: with O-phospho-L-serine
  phosphorylated OsBSK = any of phospho-GQ55_9G390000, phospho-GQ55_9G625700, phospho-GQ55_9G413800
  phospho-GQ55_9G390000: with O-phospho-L-serine
  phospho-GQ55_9G625700: with O-phospho-L-serine
  phospho-GQ55_9G413800: with O-phospho-L-serine

(2) phosphorylated BSU transported to nucleus
Equation: Phosphorylated OsBSU [cytosol] → Phosphorylated OsBSU [nucleoplasm]

(3) Phospho GSK is dephosphorylated
Equation: phosphorylated GQ55_5G520600 → GQ55_5G520600
Location: nucleoplasm
Catalyst: Phosphorylated OsBSU, phosphatase activity (EC 3.1.3)

(4) Phospho BZR/BES is dephosphorylated
Equation: phosphoprylated BZR/BES → BZR/BES
Location: nucleoplasm
Catalyst: PP2A, phosphoprotein phosphatase activity (EC 3.1.3.55)
Where:
  phosphoprylated BZR/BES = any of phospho-GQ55_2G412300, phospho-GQ55_5G519300, phospho-GQ55_4G115500
  phospho-GQ55_2G412300: with O-phospho-L-serine
  phospho-GQ55_5G519300: with O-phospho-L-serine
  phospho-GQ55_4G115500: with O-phospho-L-serine
  BZR/BES = any of GQ55_2G412300, GQ55_5G519300, GQ55_4G115500
  PP2A = any of GQ55_9G600500, GQ55_5G198000, GQ55_1G089800, GQ55_9G013200, GQ55_2G200100, GQ55_9G217100, GQ55_4G103600, GQ55_9G043500, GQ55_9G252400
Followed by: step 5

(5) Transcription of LIC
Outputs: GQ55_4G021700
Location: nucleoplasm

(6) 14-3-3 retains Phospho BZR/BES in cytosol
Equation: 14-3-3 + phosphoprylated BZR/BES → 14-3-3/Phosphorylated BZR complex
Location: cytosol
Negative regulators: 14-3-3/Phospho BKI1 complex
Where:
  14-3-3 = any of GQ55_1G276700, GQ55_7G170600, GQ55_6G196600, GQ55_6G230900, GQ55_8G199200, GQ55_8G226800
  14-3-3/Phosphorylated BZR complex = complex of 14-3-3, phosphoprylated BZR/BES
  14-3-3/Phospho BKI1 complex = complex of 14-3-3, Ghost homologue of Phospho BKI1

(7) Transcription of BZR
Outputs: BZR/BES
Location: nucleoplasm

(8) BZR/BES is phosphorylated
Equation: BZR/BES → phosphoprylated BZR/BES
Location: nucleoplasm
Catalyst: GQ55_5G520600, protein serine/threonine kinase activity (EC 2.7.11.-)
Positive regulators: 14-3-3/Phosphorylated BZR complex [cytosol]

(9) Phosphorylated BZR/BES transportd to the cytosol
Equation: phosphoprylated BZR/BES [nucleoplasm] → phosphoprylated BZR/BES [cytosol]

(10) transcription of ILI1
Outputs: GQ55_7G303600
Location: nucleoplasm
Positive regulators: BZR/BES
Negative regulators: GQ55_4G021700

(11) transcription of IBH1
Outputs: GQ55_7G316500
Location: nucleoplasm
Positive regulators: GQ55_4G021700
Negative regulators: BZR/BES | GQ55_7G303600

(12) BZR recruits TPR
Equation: BZR/BES + TPL/TPR → BZR/TPR
Location: nucleoplasm
Where:
  TPL/TPR = any of GQ55_5G434500, GQ55_6G043500, GQ55_9G538900
  BZR/TPR = complex of BZR/BES, TPL/TPR

(13) BZR interacts with PIF4
Equation: BZR/BES + PIF4 like → BZR/PIF4
Location: nucleoplasm
Where:
  PIF4 like = any of GQ55_3G468200, GQ55_2G023000, GQ55_9G061300
  BZR/PIF4 = complex of BZR/BES, PIF4 like

(14) BIM1 like interacts with BZR
Equation: BIM1 like + BZR/BES → BZR/BIM1
Location: nucleoplasm
Where:
  BIM1 like = any of GQ55_2G291100, GQ55_1G371500
  BZR/BIM1 = complex of BIM1 like, BZR/BES

(15) Transcription of DLT
Outputs: GQ55_4G355600
Location: nucleoplasm

(16) Transcription of WRKY
Outputs: GQ55_5G235300
Location: nucleoplasm

Participating genes (37): GQ55_1G089800, GQ55_1G276700, GQ55_1G371500, GQ55_2G023000, GQ55_2G200100, GQ55_2G291100, GQ55_2G412300, GQ55_3G109800, GQ55_3G468200, GQ55_3G474300, GQ55_4G021700, GQ55_4G103600, GQ55_4G115500, GQ55_4G355600, GQ55_5G198000, GQ55_5G235300, GQ55_5G434500, GQ55_5G519300, GQ55_5G520600, GQ55_6G043500, GQ55_6G196600, GQ55_6G230900, GQ55_7G170600, GQ55_7G303600, GQ55_7G316500, GQ55_8G199200, GQ55_8G226800, GQ55_9G013200, GQ55_9G043500, GQ55_9G061300, GQ55_9G217100, GQ55_9G252400, GQ55_9G390000, GQ55_9G413800, GQ55_9G538900, GQ55_9G600500, GQ55_9G625700